Organism: Pseudohongiella spirulinae. Proteins placed by automatic annotation (unreviewed entries).

Sub-pathway: 1-deoxy-D-xylulose 5-phosphate from D-glyceraldehyde 3-phosphate and pyruvate
Step 1 of 1: 1-deoxy-D-xylulose-5-phosphate synthase (EC 2.2.1.7). Genes: dxs (PS2015_734, A0A0S2KBD2)
  D-glyceraldehyde 3-phosphate + pyruvate + H(+) = 1-deoxy-D-xylulose 5-phosphate + CO2 [RHEA:12605]

Pathway: 1-deoxy-D-xylulose 5-phosphate biosynthesis (metabolic intermediate biosynthesis) in Pseudohongiella spirulinae.
